Pathway: C5-Branched dibasic acid metabolism - Sulfitobacter faviae
KEGG pathway sfav00660
Organism: Sulfitobacter faviae (Prokaryotes > Bacteria > Alphaproteobacteria > Sulfitobacter)
The steps and any description are KEGG's general ones. This genome's genes are matched to them by orthology.
Class: Metabolism > Carbohydrate metabolism

Isoleucine biosynthesis, pyruvate => 2-oxobutanoate (module M00535, partly present)
1. Pyruvate => (R)-2-Methylmalate. Reaction R07399. No gene is listed for this step.
2. (R)-2-Methylmalate <=> 2-Methylmaleate. (R)-2-Methylmalate <=> 2-Methylmaleate + H2O (R03896, EC 4.2.1.35). Catalysed by 3-isopropylmalate/(R)-2-methylmalate dehydratase large subunit: leuC (PL335_01375); 3-isopropylmalate/(R)-2-methylmalate dehydratase small subunit: leuD (PL335_01365).
3. 2-Methylmaleate <=> D-erythro-3-Methylmalate. 2-Methylmaleate + H2O <=> D-erythro-3-Methylmalate (R03898, EC 4.2.1.35). Catalysed by 3-isopropylmalate/(R)-2-methylmalate dehydratase large subunit: leuC; 3-isopropylmalate/(R)-2-methylmalate dehydratase small subunit: leuD.
4. D-erythro-3-Methylmalate <=> 2-Oxobutanoate. 2-Oxobutanoate + CO2 + NADH + H+ <=> D-erythro-3-Methylmalate + NAD+ (R00994, EC 1.1.1.85). Catalysed by 3-isopropylmalate dehydrogenase: leuB (PL335_01350).

Further reactions
  Pyruvate => (S)-2-Acetolactate. (S)-2-Acetolactate + CO2 <=> 2 Pyruvate (R00226, EC 2.2.1.6). Catalysed by acetolactate synthase I/II/III large subunit: PL335_06075, PL335_12480, PL335_15730; acetolactate synthase I/III small subunit: ilvN (PL335_06070).
  Propanoyl-CoA + Glyoxylate <=> L-erythro-3-Methylmalyl-CoA (R00934, EC 4.1.3.24). Catalysed by malyl-CoA/(S)-citramalyl-CoA lyase: PL335_14640.
  L-erythro-3-Methylmalyl-CoA <=> 2-Methylfumaryl-CoA. L-erythro-3-Methylmalyl-CoA <=> 2-Methylfumaryl-CoA + H2O (R05076, EC 4.2.1.148). Catalysed by 2-methylfumaryl-CoA hydratase: PL335_11860.
  Itaconate <=> Itaconyl-CoA. ATP + Itaconate + CoA <=> ADP + Orthophosphate + Itaconyl-CoA (R02404, EC 6.2.1.5). Catalysed by succinyl-CoA synthetase alpha subunit: sucD (PL335_11880); succinyl-CoA synthetase beta subunit: sucC (PL335_11865).
  (3S)-Citramalyl-CoA <=> Pyruvate. (3S)-Citramalyl-CoA <=> Acetyl-CoA + Pyruvate (R00237, EC 4.1.3.25). Catalysed by malyl-CoA/(S)-citramalyl-CoA lyase: PL335_14640.
